One subsystem of Gut microbiome atlas model msp_0407, a genome-scale metabolic model of unclassified Gemmiger (metagenomic species pangenome msp_0407): 20 reactions.
The model file names no subsystems; reactions are grouped by the subsystem or pathway that their identifiers have in BiGG, VMH, KEGG or MetaCyc, so a group may be only a fragment of its pathway.

1. beta-D-Glucoside glucohydrolase, EC 3.2.1.21
   H2O + CELB → 2 beta-D-Glucose  (cytosol)

2. 1,4-beta-D-Glucan glucohydrolase, EC 3.2.1.74, 3.2.1.21
   H2O + CELB → 2 D-Glucose  (cytosol)

3. Amylomaltase (maltotriose), EC 2.4.1.25
   Maltose + Amylotriose ⇌ D-Glucose + Maltotetraose  (cytosol)

4. Amylomaltase (maltotetraose), EC 2.4.1.25
   Maltose + Maltotetraose ⇌ D-Glucose + Maltopentaose  (cytosol)

5. Amylomaltase (maltopentaose), EC 2.4.1.25
   Maltose + Maltopentaose ⇌ D-Glucose + Maltohexaose  (cytosol)

6. UDP-D-glucuronate carboxy-lyase, EC 4.1.1.35
   H+ + UDPglucuronate ⇌ CO2 + UDP-xylose  (cytosol)

7. beta-D-Glucose 1-phosphate 1,6-phosphomutase, EC 5.4.2.6
   beta-D-Glucose 1-phosphate ⇌ beta-D-Glucose 6-phosphate  (cytosol)

8. Protein-N(pai)-phosphohistidine:sugar N(pai)-phosphotransferase, EC 2.7.1.69
   H+ + Sucrose + Protein N-pros-phosphohistidine → 6-Phosphosucrose + Protein histidine  (cytosol)

9. Sucrose 6-phosphate fructohydrolase, EC 3.2.1.26
   H2O + 6-Phosphosucrose → D-glucose-6-phosphate + D-Fructose  (cytosol)

10. 1,4-alpha-D-Glucan:orthophosphate alpha-D-glucosyltransferase, EC 2.4.1.1
   Phosphate + H+ + Starch ⇌ Glucose-1-phosphate + Amylose  (cytosol)

11. ATP:alpha-D-glucose-1-phosphate adenyltransferase, EC 2.7.7.27
   ATP + Glucose-1-phosphate ⇌ PPi + ADPglucose  (cytosol)

12. CTP:D-glucose-1-phosphate cytidylyltransferase, EC 2.7.7.33
   CTP + Glucose-1-phosphate ⇌ PPi + CDP-glucose  (cytosol)

13. Cyclomaltodextrin dextrin-hydrolase (decyclizing), EC 3.2.1.54
   H2O + Cyclomaltodextrin → Maltodextrin  (cytosol)

14. D-Glucoside glucohydrolase, EC 3.2.1.21
   H2O + D-Glucoside → D-Glucose + ROH  (cytosol)

15. 1,4-alpha-D-Glucan maltohydrolase, EC 3.2.1.2
   Starch → 4 D-Glucose + Maltose  (cytosol)

16. alpha-D-Glucoside glucohydrolase, EC 3.2.1.20
   H2O + Maltose → 2 D-Glucose  (cytosol)

17. Maltose alpha-D-glucosylmutase, EC 5.4.99.16
   Maltose ⇌ TRHL  (cytosol)

18. alpha,alpha-Trehalose glucohydrolase, EC 3.2.1.28
   H2O + TRHL → 2 D-Glucose  (cytosol)

19. rxn11965, EC 2.7.1.69
   H+ + TRHL + Protein N-pros-phosphohistidine → Trehalose 6-phosphate + Protein histidine  (cytosol)

20. Protein-N(pai)-phosphohistidine:sugar N(pai)-phosphotransferase, EC 2.7.1.69
   H+ + Maltose + Protein N-pros-phosphohistidine → maltose-6-phosphate + Protein histidine  (cytosol)

Subsystem: Starch and sucrose metabolism